Organism: Oryza glaberrima
Source: OglaberrimaCyc enzyme list, placed on PMN pathways by enzyme name (computationally predicted pathway/genome database)

Steps:
1. (2S)-naringenin + dioxygen + NADPH => apigenin + NADP+ + 2 H2O (EC 1.14.13)
   no enzyme is linked to this step in the database
2. S-adenosyl-L-methionine + apigenin => S-adenosyl-L-homocysteine + genkwanin (EC 2.1.1)
   enzyme: apigenin 7-O-methyltransferase, encoded by ORGLA11G0092200, ORGLA11G0092300, ORGLA11G0092500, ORGLA11G0068300, ORGLA08G0080200, ORGLA08G0036200, ORGLA07G0113900, ORGLA07G0114400, ORGLA07G0114800, ORGLA11G0207800, ORGLA11G0208100, ORGLA11G0208300, ORGLA11G0208500
3. genkwanin + dioxygen + NADPH + H+ => scutellarein 7-methyl ether + H2O + NADP+ (EC 1.14.13)
   no enzyme is linked to this step in the database
4. S-adenosyl-L-methionine + scutellarein 7-methyl ether => cirsimaritin + S-adenosyl-L-homocysteine + H+ (EC 2.1.1)
   no enzyme is linked to this step in the database
5. S-adenosyl-L-methionine + cirsimaritin => salvigenin + S-adenosyl-L-homocysteine + H+ (EC 2.1.1)
   no enzyme is linked to this step in the database
6. S-adenosyl-L-methionine + scutellarein 7-methyl ether => ladanein + S-adenosyl-L-homocysteine + H+ (EC 2.1.1)
   no enzyme is linked to this step in the database
   follows step 3
7. S-adenosyl-L-methionine + genkwanin => H+ + apigenin-7,4'-dimethyl ether + S-adenosyl-L-homocysteine (EC 2.1.1)
   no enzyme is linked to this step in the database
   follows step 2
8. apigenin-7,4'-dimethyl ether + dioxygen + NADPH + H+ => ladanein + H2O + NADP+ (EC 1.14.13)
   no enzyme is linked to this step in the database
9. S-adenosyl-L-methionine + ladanein => H+ + salvigenin + S-adenosyl-L-homocysteine (EC 2.1.1)
   no enzyme is linked to this step in the database
   follows step 6, 7

Genes (13): ORGLA11G0092200, ORGLA11G0092300, ORGLA11G0092500, ORGLA11G0068300, ORGLA08G0080200, ORGLA08G0036200, ORGLA07G0113900, ORGLA07G0114400, ORGLA07G0114800, ORGLA11G0207800, ORGLA11G0208100, ORGLA11G0208300, ORGLA11G0208500

Pathway name: salvigenin biosynthesis

Identifier: PWY-7325
Pathway class: Flavone Biosynthesis
Linked pathways: naringenin -> flavonoid biosynthesis
Evidence in the reference record: computational

Summary (from the reference record of this pathway):
Salvigenin is a flavonoid found in sweet basil (Ocimum basilicum) and numerous other plant species [PMID 20804824, 21893325, 22923679]. Flavonoids are found throughout the plant kingdom where they play diverse and important physiological roles [PMID 21880658]. Many of these structurally diverse compounds also have an impact on human health and the enzymes involved in their production are attractive candidates for metabolic engineering [PMID 21732240]. Notably, salvigenin has neuroprotective effects, likely due to its antioxidant activity [PMID 22899171]. Flavone metabolism in basil appears to occur in complex manner. While apigenin appears to be a general precursor of this pathway multiple routes with varying orders of hydroxylation and methylation seem to be involved in the production of salvigenin [PMID 23184958]. A similar pattern is found in the downstream nevadensin biosynthesis pathway [PMID 23747095]. Both of these pathways take place in the peltate trichomes on basil leaves [PMID 23184958]. The pathway has been delineated based on the experimental approach of integrating biochemical, metabolic and transcript data which provide insights into substrate preferences for the various O-methyltransferases and metabolite fluxes within the metabolic network of salvigenin biosynthesis. The occurrence and availability of accumulating intermediates (genkwanin, apigenin-7,4'-dimethyl ether, ladanein, cirsimaritin and salvigenin) and key compounds such as apigenin and scutellarein 7-methyl ether obtained from metabolite profiles in connection with substrate affinities of 7-O (FOMT1+2), 6-O (FOMT4+6), and 4'-O-methyltransferases (FOMT3+5) directs the order of the metabolite decoration with methyl and hydroxyl groups in this pathway and indicates the most favorable biosynthetic route [PMID 22923679].
